One subsystem of sjapgem S.japonica carotenoid curated, a genome-scale metabolic model of Saccharina japonica: 4 reactions and 20 genes.

reaction | equation | compartment | EC | gene rule | PMID
tryptophan decarboxylase | H+ + L-tryptophan → CO2 + tryptamine | cytosol | - | SJ11952 | -
tryptamine oxidase | tryptamine + oxygen + H2O → ammonium + hydrogen peroxide + (indol-3-yl)acetaldehyde | cytosol | - | SJ07831 | -
aldehyde dehydrogenase (NAD) | (indol-3-yl)acetaldehyde + NAD+ + H2O → (indol-3-yl)acetate + 2 H+ + NADH | cytosol | - | (SJ05897) or (SJ06456) or (SJ06470) or (SJ11331) or (SJ11330) or (SJ22552) or (SJ17249) or (SJ06047) or (SJ00435) or (SJ09287) or (SJ06359) or (SJ10107) | -
indole acetaldehyde reductase | (indol-3-yl)acetaldehyde + NADPH + H+ → NADP+ + indole-3-ethanol | cytosol | - | (SJ06470) or (SJ05644) or (SJ10501) or (SJ19151) or (SJ07103) or (SJ13034) or (SJ06456) or (SJ12574) | -

Genes: SJ11952, SJ05897, SJ06456, SJ06470, SJ11331, SJ11330, SJ22552, SJ17249, SJ06047, SJ00435, SJ09287, SJ06359, SJ10107, SJ05644, SJ10501, SJ19151, SJ07103, SJ13034, SJ12574, SJ07831

Subsystem: L-tryptophan degradation X (mammalian, via tryptamine)